Oxidative phosphorylation in Lodderomyces orthopsilosis Co 90-125

Class: Energy metabolism. Proteins placed by automatic annotation (unreviewed entries).

Other members. Genes: CORT_0A07090 (H8WWV4), CORT_0A10820 (H8WXG1), CORT_0A09130 (H8WYI2), CORT_0A09140 (H8WYI3)
